A KEGG organism pathway
Organism: Aequorivita sublithincola (Prokaryotes > Bacteria > Bacteroidota > Aequorivita)
The steps and any description are KEGG's general ones. This genome's genes are matched to them by orthology.

## Reaction sequence 1 (genes listed for only part of it)
(1) Acetyl-CoA => Pyruvate. Reaction R01196 or R10866. No gene is listed for this step.
(2) Pyruvate => Phosphoenolpyruvate. Reaction R00199 or R00206. No gene is listed for this step.
(3) Phosphoenolpyruvate => Oxaloacetate. Reaction R00345. No gene is listed for this step.
Alternative to steps 2-3: Pyruvate => Oxaloacetate. ATP + Pyruvate + HCO3- <=> ADP + Orthophosphate + Oxaloacetate (R00344, EC 6.4.1.1). Catalysed by pyruvate carboxylase: Aeqsu_0969.
(4) Oxaloacetate => (S)-Malate. (S)-Malate + NAD+ <=> Oxaloacetate + NADH + H+ (R00342, EC 1.1.1.37). Catalysed by malate dehydrogenase: Aeqsu_0584.
(5) (S)-Malate <=> Fumarate. (S)-Malate <=> Fumarate + H2O (R01082, EC 4.2.1.2). Catalysed by fumarate hydratase, class II: Aeqsu_2977.
(6) Fumarate <=> Succinate. Quinone + Succinate <=> Hydroquinone + Fumarate (R02164, EC 1.3.5.1). Catalysed by succinate dehydrogenase flavoprotein subunit: Aeqsu_1459; succinate dehydrogenase iron-sulfur subunit: Aeqsu_1458; succinate dehydrogenase cytochrome b subunit: Aeqsu_1460.
(7) Succinate => Succinyl-CoA. ATP + Succinate + CoA <=> ADP + Orthophosphate + Succinyl-CoA (R00405, EC 6.2.1.5). Catalysed by succinyl-CoA synthetase alpha subunit: Aeqsu_2654; succinyl-CoA synthetase beta subunit: Aeqsu_0057.
(8) Succinyl-CoA => 2-Oxoglutarate. Reaction R01197. No gene is listed for this step.
(9) 2-Oxoglutarate => Isocitrate. Isocitrate + NADP+ <=> 2-Oxoglutarate + CO2 + NADPH + H+ (R00267, EC 1.1.1.42). Catalysed by isocitrate dehydrogenase: Aeqsu_0264.
(10) Isocitrate => cis-Aconitate. Isocitrate <=> cis-Aconitate + H2O (R01900, EC 4.2.1.3). Catalysed by aconitate hydratase: Aeqsu_0301, Aeqsu_0757.
(11) cis-Aconitate => Citrate. Citrate <=> cis-Aconitate + H2O (R01325, EC 4.2.1.3). Catalysed by aconitate hydratase: Aeqsu_0301, Aeqsu_0757.
(12) Citrate => (3S)-Citryl-CoA. Reaction R01322. No gene is listed for this step.
(13) (3S)-Citryl-CoA => Oxaloacetate + Acetyl-CoA. Reaction R00354. No gene is listed for this step.

## Further reactions
Acetyl-CoA => Malonyl-CoA. ATP + Acetyl-CoA + HCO3- <=> ADP + Orthophosphate + Malonyl-CoA (R00742, EC 6.4.1.2). Catalysed by acetyl-CoA carboxylase, biotin carboxylase subunit: Aeqsu_1127; acetyl-CoA carboxylase carboxyl transferase subunit alpha: Aeqsu_0282; acetyl-CoA carboxylase carboxyl transferase subunit beta: Aeqsu_0529; acetyl-CoA carboxylase biotin carboxyl carrier protein: Aeqsu_1128.
(S)-Methylmalonyl-CoA => (R)-Methylmalonyl-CoA. (R)-Methylmalonyl-CoA <=> (S)-Methylmalonyl-CoA (R02765, EC 5.1.99.1). Catalysed by methylmalonyl-CoA/ethylmalonyl-CoA epimerase: Aeqsu_1136.
(R)-Methylmalonyl-CoA <=> Succinyl-CoA (R00833, EC 5.4.99.2). Catalysed by methylmalonyl-CoA mutase: Aeqsu_2509, Aeqsu_2511.
Acetoacetyl-CoA => Acetyl-CoA. 2 Acetyl-CoA <=> CoA + Acetoacetyl-CoA (R00238, EC 2.3.1.9). Catalysed by acetyl-CoA C-acetyltransferase: Aeqsu_2837.
10-Formyltetrahydrofolate => 5,10-Methenyltetrahydrofolate. 5,10-Methenyltetrahydrofolate + H2O <=> 10-Formyltetrahydrofolate + H+ (R01655, EC 3.5.4.9). Catalysed by methylenetetrahydrofolate dehydrogenase (NADP+) / methenyltetrahydrofolate cyclohydrolase: Aeqsu_0595.
5,10-Methenyltetrahydrofolate => 5,10-Methylenetetrahydrofolate. 5,10-Methylenetetrahydrofolate + NADP+ <=> 5,10-Methenyltetrahydrofolate + NADPH (R01220, EC 1.5.1.5). Catalysed by methylenetetrahydrofolate dehydrogenase (NADP+) / methenyltetrahydrofolate cyclohydrolase: Aeqsu_0595.
5,10-Methylenetetrahydrofolate => 5-Methyltetrahydrofolate. 5-Methyltetrahydrofolate + NAD+ <=> 5,10-Methylenetetrahydrofolate + NADH + H+ (R07168, EC 1.5.1.54). Catalysed by methylenetetrahydrofolate reductase (NADH): Aeqsu_1841.
Acetate => Acetyl-CoA. ATP + Acetate + CoA <=> AMP + Diphosphate + Acetyl-CoA (R00235, EC 6.2.1.1). Catalysed by acetyl-CoA synthetase: Aeqsu_3201.

Name of this pathway: Carbon fixation pathways in prokaryotes - Aequorivita sublithincola
KEGG pathway asl00720
Class: Metabolism > Energy metabolism
